# Glycerolipid metabolism - Taurinivorans muris
KEGG pathway tmur00561
Organism: Taurinivorans muris (Prokaryotes > Bacteria > Thermodesulfobacteriota > Taurinivorans)
Projected from a reference pathway through KEGG orthologs, so not all of it need apply to this organism.
Class: Metabolism > Lipid metabolism

[Reactions]
1-Acyl-sn-glycerol 3-phosphate => Phosphatidate. Phosphatidate + CoA <=> 1-Acyl-sn-glycerol 3-phosphate + Acyl-CoA (R02241, EC 2.3.1.51). Catalysed by 1-acyl-sn-glycerol-3-phosphate acyltransferase: JBF11_02795.
Acyl phosphate + sn-Glycerol 3-phosphate => 1-Acyl-sn-glycerol 3-phosphate. Acyl phosphate + sn-Glycerol 3-phosphate <=> 1-Acyl-sn-glycerol 3-phosphate + Orthophosphate (R12241, EC 2.3.1.275). Catalysed by acyl phosphate:glycerol-3-phosphate acyltransferase: plsY (JBF11_00915).
1,2-Diacyl-sn-glycerol => Phosphatidate. ATP + 1,2-Diacyl-sn-glycerol <=> ADP + Phosphatidate (R02240, EC 2.7.1.107). Catalysed by diacylglycerol kinase (ATP): JBF11_08430.
Acyl-[acyl-carrier protein] => Acyl phosphate. Acyl-[acyl-carrier protein] + Orthophosphate <=> Acyl phosphate + Acyl-carrier protein (R12240, EC 2.3.1.274). Catalysed by phosphate acyltransferase: plsX (JBF11_02840).
